Oxidative phosphorylation - Streptococcus periodonticum
KEGG pathway spei00190
Organism: Streptococcus periodonticum (Prokaryotes > Bacteria > Bacilli > Streptococcus)
Projected from a reference pathway through KEGG orthologs, so not all of it need apply to this organism.
Class: Metabolism > Energy metabolism

## Genes
  EHW89_02990: F0F1 ATP synthase subunit alpha [K02111; EC 7.1.2.2, 7.2.2.1]
  atpD (EHW89_03000): F0F1 ATP synthase subunit beta [K02112; EC 7.1.2.2, 7.2.2.1]
  EHW89_02995: F0F1 ATP synthase subunit gamma [K02115]
  EHW89_02985: F0F1 ATP synthase subunit delta [K02113]
  EHW89_03005: F0F1 ATP synthase subunit epsilon [K02114]
  atpB (EHW89_02975): F0F1 ATP synthase subunit [K02108]
  atpF (EHW89_02980): ATP synthase F0 subunit [K02109]
  EHW89_02970: F0F1 ATP synthase subunit

## Modules complete in this genome
  F-type ATPase, prokaryotes and chloroplasts (M00157)
  V/A-type ATPase, prokaryotes (M00159)
